Pathway: Spliceosome - Rhinichthys klamathensis goyatoka (western speckled dace)
KEGG pathway rkg03040
Organism: Rhinichthys klamathensis goyatoka (western speckled dace) (Eukaryotes > Animals > Fishes > Cypriniformes)
Projected from a reference pathway through KEGG orthologs, so not all of it need apply to this organism.
Class: Genetic Information Processing > Transcription

After transcription, eukaryotic mRNA precursors contain protein-coding exons and noncoding introns. In the following splicing, introns are excised and exons are joined by a macromolecular complex, the spliceosome. The standard spliceosome is made up of five small nuclear ribonucleoproteins (snRNPs), U1, U2, U4, U5, and U6 snRNPs, and several spliceosome-associated proteins (SAPs). Spliceosomes are not a simple stable complex, but a dynamic family of particles that assemble on the mRNA precursor and help fold it into a conformation that allows transesterification to proceed. Various spliceosome forms (e.g. A-, B- and C-complexes) have been identified.

## Genes
- hspa8 (130075539): heat shock cognate 71 kDa protein [K03283]
- 130090651: heat shock 70 kDa protein [K03283]
- hsp70.3 (130090652): heat shock cognate 70-kd protein, tandem duplicate 3 [K03283]
- hspa1b (130094614): heat shock 70 kDa protein-like [K03283]
- snw1 (130096006): SNW domain-containing protein 1 [K06063]
- ppie (130097501): peptidyl-prolyl cis-trans isomerase E [K09564; EC 5.2.1.8]
- ppih (130082025): peptidyl-prolyl cis-trans isomerase H [K09567; EC 5.2.1.8]
- prpf19 (130102859): pre-mRNA-processing factor 19 [K10599; EC 2.3.2.27]
- snrpb (130077336): small nuclear ribonucleoprotein-associated proteins B and B' [K11086]
- snrpd1 (130078421): small nuclear ribonucleoprotein Sm D1 [K11087]
- snrpd3 (130072379): small nuclear ribonucleoprotein Sm D3 [K11088]
- snrpa (130103885): U1 small nuclear ribonucleoprotein A [K11091]
- snrpa1 (130074060): U2 small nuclear ribonucleoprotein A' [K11092]
- snrnp70 (130106263): U1 small nuclear ribonucleoprotein 70 kDa [K11093]
- snrpb2 (130087276): U2 small nuclear ribonucleoprotein B'' [K11094]
- snrpc (130104127): U1 small nuclear ribonucleoprotein C [K11095]
- snrpd2 (130078316): small nuclear ribonucleoprotein Sm D2 [K11096]
- snrpf (130091300): small nuclear ribonucleoprotein F [K11098]
- snrpg (130090514): small nuclear ribonucleoprotein G [K11099]
- sart1 (130095281): U4/U6.U5 tri-snRNP-associated protein 1 [K11984]
- lsm2 (130081308): smx5 [K12621]
- lsm3 (130094684): snRNA-associated Sm-like protein LSm3 [K12622]
- lsm4 (130100850): U6 snRNA-associated Sm-like protein LSm4 isoform X1 [K12623]
- lsm5 (130087389): U6 snRNA-associated Sm-like protein LSm5 [K12624]
- lsm6 (130105679): U6 snRNA-associated Sm-like protein LSm6 [K12625]
- lsm7 (130077268): U6 snRNA-associated Sm-like protein LSm7 isoform X1 [K12626]
- lsm8 (130079936): LSM8 homolog, U6 small nuclear RNA associated [K12627]
- prpf4 (130086766): U4/U6 small nuclear ribonucleoprotein Prp4 isoform X1 [K12662]
- ppil1 (130087518): peptidyl-prolyl cis-trans isomerase-like 1 [K12733; EC 5.2.1.8]
- hnrnpa3 (130078490): heterogeneous nuclear ribonucleoprotein A3 [K12741]
- hnrnpa1a (130086256): heterogeneous nuclear ribonucleoprotein A1a isoform X1 [K12741]
- hnrnpa1b (130090550): heterogeneous nuclear ribonucleoprotein A1b isoform X1 [K12741]
- ddx46 (130079507): LOW QUALITY PROTEIN: probable ATP-dependent RNA helicase DDX46 [K12811; EC 5.6.2.7]
- ddx39b (130087926): DEAD (Asp-Glu-Ala-Asp) box polypeptide 39B [K12812; EC 5.6.2.7]
- dhx16 (130104329): pre-mRNA-splicing factor ATP-dependent RNA helicase DHX16 [K12813; EC 5.6.2.6]
- dhx38 (130100376): pre-mRNA-splicing factor ATP-dependent RNA helicase PRP16 [K12815; EC 5.6.2.6]
- cdc40 (130082319): pre-mRNA-processing factor 17 [K12816]
- prpf18 (130085421): pre-mRNA-splicing factor 18 [K12817]
- dhx8 (130088752): ATP-dependent RNA helicase DHX8 isoform X1 [K12818; EC 5.6.2.6]
- slu7 (130089759): pre-mRNA-splicing factor SLU7 [K12819]
- dhx15 (130090451): pre-mRNA-splicing factor ATP-dependent RNA helicase DHX15 [K12820; EC 5.6.2.6]
- prpf40a (130086094): pre-mRNA-processing factor 40 homolog A [K12821]
- rbm25b (130096171): RNA-binding protein 25b [K12822]
- ddx5 (130075975): probable ATP-dependent RNA helicase DDX5 isoform X1 [K12823; EC 5.6.2.7]
- 130081149: probable ATP-dependent RNA helicase DDX5 [K12823; EC 5.6.2.7]
- tcerg1a (130072526): transcription elongation regulator 1a isoform X1 [K12824]
- tcerg1b (130095487): transcription elongation regulator 1 isoform X1 [K12824]
- sf3a1 (130081932): splicing factor 3A subunit 1 [K12825]
- sf3a2 (130076881): splicing factor 3A subunit 2 [K12826]
- sf3b1 (130076869): splicing factor 3B subunit 1 isoform X1 [K12828]
- sf3b2 (130096646): splicing factor 3B subunit 2 [K12829]
- sf3b3 (130087621): splicing factor 3B subunit 3 [K12830]
- sf3b4 (130102343): splicing factor 3B subunit 4 [K12831]
- sf3b5 (130089620): splicing factor 3B subunit 5 [K12832]
- sf3b6 (130102949): splicing factor 3B subunit 6 [K12833]
- phf5a (130088554): PHD finger-like domain-containing protein 5A [K12834]
- ddx42 (130106241): ATP-dependent RNA helicase DDX42 isoform X1 [K12835; EC 5.6.2.7]
- u2af1 (130085851): splicing factor U2AF 35 kDa subunit [K12836]
- 130087819: splicing factor U2AF 35 kDa subunit-like isoform X1 [K12836]
- 130072209: splicing factor U2AF 65 kDa subunit-like [K12837]
- u2af2b (130097373): U2 small nuclear RNA auxiliary factor 2b isoform X1 [K12837]
- u2af2a (130103674): U2 small nuclear RNA auxiliary factor 2a isoform X1 [K12837]
- puf60a (130074016): poly(U)-binding-splicing factor PUF60a isoform X1 [K12838]
- puf60b (130083387): poly(U)-binding-splicing factor PUF60-B isoform X1 [K12838]
- smndc1 (130070608): survival of motor neuron-related-splicing factor 30 [K12839]
- rbm17 (130092550): splicing factor 45 isoform X1 [K12840]
- zgc:163098 (130072663): U2 snRNP-associated SURP motif-containing protein [K12842]
- u2surp (130076029): U2 snRNP-associated SURP motif-containing protein isoform X1 [K12842]
- prpf3 (130090125): U4/U6 small nuclear ribonucleoprotein Prp3 [K12843]
- prpf31 (130090863): U4/U6 small nuclear ribonucleoprotein Prp31 [K12844]
- snu13b (130080496): SNU13 homolog, small nuclear ribonucleoprotein b (U4/U6.U5) [K12845]
- snrnp27 (130088098): U4/U6.U5 small nuclear ribonucleoprotein 27 kDa protein [K12846]
- usp39 (130069095): U4/U6.U5 tri-snRNP-associated protein 2 [K12847]
- zmat2 (130095330): zinc finger matrin-type protein 2 [K12848]
- prpf38a (130091527): pre-mRNA-splicing factor 38A [K12849]
- prpf38b (130092509): pre-mRNA-splicing factor 38B [K12850]
- eftud2 (130075267): 116 kDa U5 small nuclear ribonucleoprotein component [K12852]
- snrnp200 (130072452): U5 small nuclear ribonucleoprotein 200 kDa helicase [K12854; EC 5.6.2.6]
- prpf6 (130070794): pre-mRNA-processing factor 6 [K12855]
- prpf8 (130104595): pre-mRNA-processing-splicing factor 8 [K12856]
- snrnp40 (130084269): U5 small nuclear ribonucleoprotein 40 kDa protein [K12857]
- ddx23 (130070786): probable ATP-dependent RNA helicase DDX23 [K12858; EC 5.6.2.7]
- txnl4a (130085137): thioredoxin-like protein 4A [K12859]
- cdc5l (130088932): cell division cycle 5-like protein [K12860]
- bcas2 (130091584): pre-mRNA-splicing factor SPF27 [K12861]
- plrg1 (130099456): pleiotropic regulator 1 [K12862]
- cwc15 (130091881): protein CWC15 homolog [K12863]
- ctnnbl1 (130083750): LOW QUALITY PROTEIN: beta-catenin-like protein 1 [K12864]
- pqbp1 (130081928): polyglutamine-binding protein 1 [K12865]
- xab2 (130086080): pre-mRNA-splicing factor SYF1 [K12867]
- syf2 (130085060): pre-mRNA-splicing factor syf2 [K12868]
- crnkl1 (130077942): crooked neck-like protein 1 [K12869]
- isy1 (130100906): pre-mRNA-splicing factor ISY1 homolog [K12870]
- ccdc12 (130070173): coiled-coil domain-containing protein 12 [K12871]
- rbm22 (130095394): pre-mRNA-splicing factor RBM22 [K12872]
- bud31 (130095054): protein BUD31 homolog [K12873]
- aqr (130089051): RNA helicase aquarius [K12874]
- acin1a (130076185): apoptotic chromatin condensation inducer in the nucleus isoform X1 [K12875]
- acin1b (130102664): apoptotic chromatin condensation inducer 1b [K12875]
- rbm8a (130077684): RNA-binding protein 8A [K12876]
- magoh (130086105): protein mago nashi homolog [K12877]
- thoc1 (130099161): THO complex subunit 1 [K12878]
- thoc2 (130099490): THO complex subunit 2 isoform X1 [K12879]
- thoc3 (130084866): THO complex subunit 3 [K12880]
- alyref (130085240): THO complex subunit 4 isoform X1 [K12881]
- ncbp1 (130072502): nuclear cap-binding protein subunit 1 [K12882]
- ncbp2 (130075382): nuclear cap-binding protein subunit 2 [K12883]
- hnrnpca (130071563): heterogeneous nuclear ribonucleoproteins C1/C2 isoform X1 [K12884]
- rbmx (130077201): RNA-binding motif protein, X chromosome isoform X1 [K12885]
- hnrnpk (130082071): heterogeneous nuclear ribonucleoprotein K isoform X1 [K12886]
- hnrpkl (130099703): heterogeneous nuclear ribonucleoprotein K, like isoform X1 [K12886]
- hnrnpm (130089251): heterogeneous nuclear ribonucleoprotein M isoform X1 [K12887]
- hnrnpua (130089041): heterogeneous nuclear ribonucleoprotein U isoform X1 [K12888]
- hnrnpub (130102956): heterogeneous nuclear ribonucleoprotein Ub isoform X1 [K12888]
- srsf1a (130077791): serine/arginine-rich splicing factor 1A [K12890]
- srsf1b (130095442): serine/arginine-rich splicing factor 1B [K12890]
- srsf2b (130085385): serine/arginine-rich splicing factor 2b [K12891]
- srsf2a (130102782): serine and arginine rich splicing factor 2a [K12891]
- srsf3b (130072759): serine/arginine-rich splicing factor 3b [K12892]
- srsf3a (130087478): serine/arginine-rich splicing factor 3a [K12892]
- srsf6a (130069448): serine and arginine rich splicing factor 6a [K12893]
- srsf5b (130075488): serine and arginine rich splicing factor 5b [K12893]
- srsf6b (130086268): serine and arginine rich splicing factor 6b [K12893]
- srsf5a (130088261): serine and arginine rich splicing factor 5a isoform X1 [K12893]
- srsf7a (130072633): serine and arginine rich splicing factor 7a [K12896]
- srsf7b (130077701): serine and arginine rich splicing factor 7b isoform X1 [K12896]
- tra2b (130085768): transformer-2 protein homolog beta isoform X1 [K12897]
- srsf10b (130076376): serine and arginine rich splicing factor 10b [K12900]
- srsf10a (130091505): serine/arginine-rich splicing factor 10 isoform X1 [K12900]
- eif4a3 (130078641): eukaryotic initiation factor 4A-III [K13025; EC 5.6.2.7]
- sf1 (130074042): splicing factor 1 isoform X1 [K13095]
- fus (130088465): RNA-binding protein FUS isoform X1 [K13098]
- taf15 (130104366): TATA-binding protein-associated factor 2N isoform X1 [K13098]
- gpkow (130081924): G-patch domain and KOW motifs-containing protein [K13101]
- bud13 (130096496): BUD13 homolog isoform X1 [K13106]
- rbmx2 (130095579): RNA-binding motif protein, X-linked 2 [K13107]
- snip1 (130073490): smad nuclear-interacting protein 1 [K13108]
- thoc5 (130106487): THO complex subunit 5 homolog isoform X1 [K13174]
- thoc6 (130088479): THO complex subunit 6 homolog [K13175]
- thoc7 (130075953): THO complex subunit 7 homolog [K13176]
- 130068903: U5 spliceosomal RNA [K14279]
- 130068958: U5 spliceosomal RNA [K14279]
- 130069012: U5 spliceosomal RNA [K14279]
- 130069072: U5 spliceosomal RNA [K14279]
- 130069121: U5 spliceosomal RNA [K14279]
- 130069190: U5 spliceosomal RNA [K14279]
- 130069232: U5 spliceosomal RNA [K14279]
- 130069283: U5 spliceosomal RNA [K14279]
- 130069333: U5 spliceosomal RNA [K14279]
- 130069382: U5 spliceosomal RNA [K14279]
- 130069487: U5 spliceosomal RNA [K14279]
- 130069545: U5 spliceosomal RNA [K14279]
- 130069591: U5 spliceosomal RNA [K14279]
- 130069632: U5 spliceosomal RNA [K14279]
- 130069674: U5 spliceosomal RNA [K14279]
- 130069721: U5 spliceosomal RNA [K14279]
- 130069764: U5 spliceosomal RNA [K14279]
- 130069813: U5 spliceosomal RNA [K14279]
- 130069869: U5 spliceosomal RNA [K14279]
- 130069917: U5 spliceosomal RNA [K14279]
- 130070017: U5 spliceosomal RNA [K14279]
- 130070065: U5 spliceosomal RNA [K14279]
- 130070130: U5 spliceosomal RNA [K14279]
- 130070185: U5 spliceosomal RNA [K14279]
- 130070243: U5 spliceosomal RNA [K14279]
- 130070295: U5 spliceosomal RNA [K14279]
- 130070348: U5 spliceosomal RNA [K14279]
- 130070409: U5 spliceosomal RNA [K14279]
- 130070460: U5 spliceosomal RNA [K14279]
- 130070516: U5 spliceosomal RNA [K14279]
- 130070622: U5 spliceosomal RNA [K14279]
- 130070676: U5 spliceosomal RNA [K14279]
- 130070729: U5 spliceosomal RNA [K14279]
- 130070781: U5 spliceosomal RNA [K14279]
- 130070834: U5 spliceosomal RNA [K14279]
- 130070884: U5 spliceosomal RNA [K14279]
- 130070940: U5 spliceosomal RNA [K14279]
- 130070993: U5 spliceosomal RNA [K14279]
- 130071054: U5 spliceosomal RNA [K14279]
- 130071110: U5 spliceosomal RNA [K14279]
- 130071209: U5 spliceosomal RNA [K14279]
- 130071260: U5 spliceosomal RNA [K14279]
- 130071318: U5 spliceosomal RNA [K14279]
- 130071369: U5 spliceosomal RNA [K14279]
- 130071404: U5 spliceosomal RNA [K14279]
- 130071449: U5 spliceosomal RNA [K14279]
- 130071509: U5 spliceosomal RNA [K14279]
- 130071564: U5 spliceosomal RNA [K14279]
- 130071623: U5 spliceosomal RNA [K14279]
- 130071682: U5 spliceosomal RNA [K14279]
- 130071791: U5 spliceosomal RNA [K14279]
- 130071849: U5 spliceosomal RNA [K14279]
- 130071910: U5 spliceosomal RNA [K14279]
- 130071984: U5 spliceosomal RNA [K14279]
- 130072038: U5 spliceosomal RNA [K14279]
- 130072075: U5 spliceosomal RNA [K14279]
- 130072133: U5 spliceosomal RNA [K14279]
- 130072180: U5 spliceosomal RNA [K14279]
- 130072224: U5 spliceosomal RNA [K14279]
- 130072285: U5 spliceosomal RNA [K14279]
- 130072386: U5 spliceosomal RNA [K14279]
- 130072448: U5 spliceosomal RNA [K14279]
- 130072498: U5 spliceosomal RNA [K14279]
- 130072556: U5 spliceosomal RNA [K14279]
- 130072605: U5 spliceosomal RNA [K14279]
- 130072658: U5 spliceosomal RNA [K14279]
- 130072716: U5 spliceosomal RNA [K14279]
- 130072774: U5 spliceosomal RNA [K14279]
- 130072820: U5 spliceosomal RNA [K14279]
- 130072871: U5 spliceosomal RNA [K14279]
- 130072978: U5 spliceosomal RNA [K14279]
- 130073027: U5 spliceosomal RNA [K14279]
- 130073067: U5 spliceosomal RNA [K14279]
- 130073128: U5 spliceosomal RNA [K14279]
- 130073178: U5 spliceosomal RNA [K14279]
- 130073234: U5 spliceosomal RNA [K14279]
- 130073338: U5 spliceosomal RNA [K14279]
- 130073393: U5 spliceosomal RNA [K14279]
- 130073445: U5 spliceosomal RNA [K14279]
- 130073487: U5 spliceosomal RNA [K14279]
- 130073588: U5 spliceosomal RNA [K14279]
- 130073639: U5 spliceosomal RNA [K14279]
- 130073685: U5 spliceosomal RNA [K14279]
- 130073740: U5 spliceosomal RNA [K14279]
- 130073781: U5 spliceosomal RNA [K14279]
- 130073866: U5 spliceosomal RNA [K14279]
- 130073971: U5 spliceosomal RNA [K14279]
- 130074020: U5 spliceosomal RNA [K14279]
- 130074078: U5 spliceosomal RNA [K14279]
- 130074131: U5 spliceosomal RNA [K14279]
- 130074342: U5 spliceosomal RNA [K14279]
- 130074446: U5 spliceosomal RNA [K14279]
- 130074548: U5 spliceosomal RNA [K14279]
- 130074651: U5 spliceosomal RNA [K14279]
- 130074753: U5 spliceosomal RNA [K14279]
- 130074859: U5 spliceosomal RNA [K14279]
- 130074964: U5 spliceosomal RNA [K14279]
- 130075069: U5 spliceosomal RNA [K14279]
- 130075176: U5 spliceosomal RNA [K14279]
- 130075241: U5 spliceosomal RNA [K14279]
- 130075352: U5 spliceosomal RNA [K14279]
- 130075415: U5 spliceosomal RNA [K14279]
- 130075477: U5 spliceosomal RNA [K14279]
- 130075537: U5 spliceosomal RNA [K14279]
- 130075567: U5 spliceosomal RNA [K14279]
- 130075610: U5 spliceosomal RNA [K14279]
- 130075657: U5 spliceosomal RNA [K14279]
- 130075713: U5 spliceosomal RNA [K14279]
- 130075775: U5 spliceosomal RNA [K14279]
- 130075838: U5 spliceosomal RNA [K14279]
- 130075942: U5 spliceosomal RNA [K14279]
- 130075986: U5 spliceosomal RNA [K14279]
- 130076042: U5 spliceosomal RNA [K14279]
- 130076087: U5 spliceosomal RNA [K14279]
- 130076135: U5 spliceosomal RNA [K14279]
- 130076195: U5 spliceosomal RNA [K14279]
- 130076245: U5 spliceosomal RNA [K14279]
- 130076300: U5 spliceosomal RNA [K14279]
- 130076355: U5 spliceosomal RNA [K14279]
- 130076410: U5 spliceosomal RNA [K14279]
- 130076522: U5 spliceosomal RNA [K14279]
- 130076578: U5 spliceosomal RNA [K14279]
- 130076636: U5 spliceosomal RNA [K14279]
- 130076687: U5 spliceosomal RNA [K14279]
- 130076743: U5 spliceosomal RNA [K14279]
- 130076794: U5 spliceosomal RNA [K14279]
- 130076838: U5 spliceosomal RNA [K14279]
- 130076889: U5 spliceosomal RNA [K14279]
- 130076943: U5 spliceosomal RNA [K14279]
- 130077033: U5 spliceosomal RNA [K14279]
- 130077202: U5 spliceosomal RNA [K14279]
- 130077256: U5 spliceosomal RNA [K14279]
- 130077303: U5 spliceosomal RNA [K14279]
- 130077360: U5 spliceosomal RNA [K14279]
- 130077418: U5 spliceosomal RNA [K14279]
- 130077478: U5 spliceosomal RNA [K14279]
- 130077525: U5 spliceosomal RNA [K14279]
- 130077582: U5 spliceosomal RNA [K14279]
- 130077638: U5 spliceosomal RNA [K14279]
- 130077697: U5 spliceosomal RNA [K14279]
- 130077812: U5 spliceosomal RNA [K14279]
- 130077857: U5 spliceosomal RNA [K14279]
- 130077901: U5 spliceosomal RNA [K14279]
- 130077953: U5 spliceosomal RNA [K14279]
- 130078010: U5 spliceosomal RNA [K14279]
- 130078053: U5 spliceosomal RNA [K14279]
- 130078113: U5 spliceosomal RNA [K14279]
- 130078166: U5 spliceosomal RNA [K14279]
- 130078227: U5 spliceosomal RNA [K14279]
- 130078286: U5 spliceosomal RNA [K14279]
- 130078423: U5 spliceosomal RNA [K14279]
- 130078487: U5 spliceosomal RNA [K14279]
- 130078538: U5 spliceosomal RNA [K14279]
- 130078594: U5 spliceosomal RNA [K14279]
- 130078652: U5 spliceosomal RNA [K14279]
- 130078711: U5 spliceosomal RNA [K14279]
- 130078744: U5 spliceosomal RNA [K14279]
- 130078795: U5 spliceosomal RNA [K14279]
- 130078842: U5 spliceosomal RNA [K14279]
- 130078941: U5 spliceosomal RNA [K14279]
- 130079155: U5 spliceosomal RNA [K14279]
- 130079266: U5 spliceosomal RNA [K14279]
- 130079363: U5 spliceosomal RNA [K14279]
- 130079416: U5 spliceosomal RNA [K14279]
- 130079474: U5 spliceosomal RNA [K14279]
- 130079476: U5 spliceosomal RNA [K14279]
- 130079477: U5 spliceosomal RNA [K14279]
- 130079478: U5 spliceosomal RNA [K14279]
- 130079480: U5 spliceosomal RNA [K14279]
- 130079481: U5 spliceosomal RNA [K14279]
- 130079482: U5 spliceosomal RNA [K14279]
- 130079483: U5 spliceosomal RNA [K14279]
- 130079538: U5 spliceosomal RNA [K14279]
- 130079589: U5 spliceosomal RNA [K14279]
- 130079640: U5 spliceosomal RNA [K14279]
- 130079700: U5 spliceosomal RNA [K14279]
- 130079785: U5 spliceosomal RNA [K14279]
- 130079920: U5 spliceosomal RNA [K14279]
- 130090032: U5 spliceosomal RNA [K14279]
- 130090033: U5 spliceosomal RNA [K14279]
- 130090034: U5 spliceosomal RNA [K14279]
- 130090035: U5 spliceosomal RNA [K14279]
- 130090036: U5 spliceosomal RNA [K14279]
- 130090038: U5 spliceosomal RNA [K14279]
- 130090039: U5 spliceosomal RNA [K14279]
- 130090040: U5 spliceosomal RNA [K14279]
- 130090041: U5 spliceosomal RNA [K14279]
- 130090042: U5 spliceosomal RNA [K14279]
- 130090043: U5 spliceosomal RNA [K14279]
- 130090044: U5 spliceosomal RNA [K14279]
- 130090045: U5 spliceosomal RNA [K14279]
- 130090046: U5 spliceosomal RNA [K14279]
- 130090047: U5 spliceosomal RNA [K14279]
- 130090048: U5 spliceosomal RNA [K14279]
- 130090049: U5 spliceosomal RNA [K14279]
- 130090050: U5 spliceosomal RNA [K14279]
- 130090051: U5 spliceosomal RNA [K14279]
- 130090052: U5 spliceosomal RNA [K14279]
- 130090053: U5 spliceosomal RNA [K14279]
- 130090054: U5 spliceosomal RNA [K14279]
- 130090055: U5 spliceosomal RNA [K14279]
- 130090056: U5 spliceosomal RNA [K14279]
- 130090057: U5 spliceosomal RNA [K14279]
- 130090058: U5 spliceosomal RNA [K14279]
- 130090059: U5 spliceosomal RNA [K14279]
- 130090060: U5 spliceosomal RNA [K14279]
- 130090061: U5 spliceosomal RNA [K14279]
- 130090062: U5 spliceosomal RNA [K14279]
- 130090064: U5 spliceosomal RNA [K14279]
- 130090065: U5 spliceosomal RNA [K14279]
- 130090066: U5 spliceosomal RNA [K14279]
- 130090067: U5 spliceosomal RNA [K14279]
- 130090068: U5 spliceosomal RNA [K14279]
- 130090069: U5 spliceosomal RNA [K14279]
- 130090070: U5 spliceosomal RNA [K14279]
- 130090071: U5 spliceosomal RNA [K14279]
- 130090072: U5 spliceosomal RNA [K14279]
- 130090073: U5 spliceosomal RNA [K14279]
- 130090074: U5 spliceosomal RNA [K14279]
- 130090075: U5 spliceosomal RNA [K14279]
- 130090076: U5 spliceosomal RNA [K14279]
- 130090077: U5 spliceosomal RNA [K14279]
- 130090078: U5 spliceosomal RNA [K14279]
- 130090079: U5 spliceosomal RNA [K14279]
- 130090080: U5 spliceosomal RNA [K14279]
- 130090081: U5 spliceosomal RNA [K14279]
- 130090082: U5 spliceosomal RNA [K14279]
- 130090083: U5 spliceosomal RNA [K14279]
- 130090084: U5 spliceosomal RNA [K14279]
- 130090085: U5 spliceosomal RNA [K14279]
- 130090086: U5 spliceosomal RNA [K14279]
- 130090087: U5 spliceosomal RNA [K14279]
- 130090088: U5 spliceosomal RNA [K14279]
- 130090090: U5 spliceosomal RNA [K14279]
- 130090091: U5 spliceosomal RNA [K14279]
- 130090092: U5 spliceosomal RNA [K14279]
- 130090093: U5 spliceosomal RNA [K14279]
- 130090094: U5 spliceosomal RNA [K14279]
- 130090095: U5 spliceosomal RNA [K14279]
- 130090096: U5 spliceosomal RNA [K14279]
- 130090097: U5 spliceosomal RNA [K14279]
- 130090098: U5 spliceosomal RNA [K14279]
- 130090099: U5 spliceosomal RNA [K14279]
- 130090100: U5 spliceosomal RNA [K14279]
- 130095405: U5 spliceosomal RNA [K14279]
- 130095468: U5 spliceosomal RNA [K14279]
- 130095527: U5 spliceosomal RNA [K14279]
- 130095585: U5 spliceosomal RNA [K14279]
- 130095657: U5 spliceosomal RNA [K14279]
- 130095712: U5 spliceosomal RNA [K14279]
- 130095773: U5 spliceosomal RNA [K14279]
- 130095878: U5 spliceosomal RNA [K14279]
- 130095965: U5 spliceosomal RNA [K14279]
- 130096018: U5 spliceosomal RNA [K14279]
- 130096073: U5 spliceosomal RNA [K14279]
- 130096130: U5 spliceosomal RNA [K14279]
- 130096190: U5 spliceosomal RNA [K14279]
- 130096223: U5 spliceosomal RNA [K14279]
- 130096273: U5 spliceosomal RNA [K14279]
- 130096381: U5 spliceosomal RNA [K14279]
- 130096465: U5 spliceosomal RNA [K14279]
- 130096513: U5 spliceosomal RNA [K14279]
- 130096566: U5 spliceosomal RNA [K14279]
- 130096618: U5 spliceosomal RNA [K14279]
- 130096667: U5 spliceosomal RNA [K14279]
- 130096717: U5 spliceosomal RNA [K14279]
- 130096765: U5 spliceosomal RNA [K14279]
- 130096821: U5 spliceosomal RNA [K14279]
- 130096891: U5 spliceosomal RNA [K14279]
- 130096949: U5 spliceosomal RNA [K14279]
- 130097009: U5 spliceosomal RNA [K14279]
- 130097080: U5 spliceosomal RNA [K14279]
- 130097116: U5 spliceosomal RNA [K14279]
- 130097163: U5 spliceosomal RNA [K14279]
- 130097204: U5 spliceosomal RNA [K14279]
- 130097253: U5 spliceosomal RNA [K14279]
- 130097316: U5 spliceosomal RNA [K14279]
- 130097374: U5 spliceosomal RNA [K14279]
- 130097423: U5 spliceosomal RNA [K14279]
- 130097475: U5 spliceosomal RNA [K14279]
- 130097533: U5 spliceosomal RNA [K14279]
- 130097580: U5 spliceosomal RNA [K14279]
- 130097637: U5 spliceosomal RNA [K14279]
- 130097693: U5 spliceosomal RNA [K14279]
- 130097750: U5 spliceosomal RNA [K14279]
- 130097852: U5 spliceosomal RNA [K14279]
- 130098056: U5 spliceosomal RNA [K14279]
- 130098157: U5 spliceosomal RNA [K14279]
- 130098258: U5 spliceosomal RNA [K14279]
- 130098362: U5 spliceosomal RNA [K14279]
- 130098469: U5 spliceosomal RNA [K14279]
- 130098574: U5 spliceosomal RNA [K14279]
- 130098680: U5 spliceosomal RNA [K14279]
- 130098787: U5 spliceosomal RNA [K14279]
- 130098894: U5 spliceosomal RNA [K14279]
- 130099001: U5 spliceosomal RNA [K14279]
- 130099211: U5 spliceosomal RNA [K14279]
- 130099276: U5 spliceosomal RNA [K14279]
- 130099332: U5 spliceosomal RNA [K14279]
- 130099378: U5 spliceosomal RNA [K14279]
- 130099431: U5 spliceosomal RNA [K14279]
- 130099488: U5 spliceosomal RNA [K14279]
- 130099544: U5 spliceosomal RNA [K14279]
- 130099604: U5 spliceosomal RNA [K14279]
- 130099646: U5 spliceosomal RNA [K14279]
- 130099692: U5 spliceosomal RNA [K14279]
- 130099817: U5 spliceosomal RNA [K14279]
- 130099924: U5 spliceosomal RNA [K14279]
- 130100029: U5 spliceosomal RNA [K14279]
- 130100136: U5 spliceosomal RNA [K14279]
- 130100240: U5 spliceosomal RNA [K14279]
- 130100299: U5 spliceosomal RNA [K14279]
- 130100349: U5 spliceosomal RNA [K14279]
- 130100398: U5 spliceosomal RNA [K14279]
- 130100451: U5 spliceosomal RNA [K14279]
- 130100507: U5 spliceosomal RNA [K14279]
- 130100617: U5 spliceosomal RNA [K14279]
- 130100666: U5 spliceosomal RNA [K14279]
- 130100721: U5 spliceosomal RNA [K14279]
- 130100769: U5 spliceosomal RNA [K14279]
- 130100822: U5 spliceosomal RNA [K14279]
- 130100879: U5 spliceosomal RNA [K14279]
- 130100950: U5 spliceosomal RNA [K14279]
- 130101057: U5 spliceosomal RNA [K14279]
- 130101107: U5 spliceosomal RNA [K14279]
- 130101162: U5 spliceosomal RNA [K14279]
- 130101254: U5 spliceosomal RNA [K14279]
- 130101310: U5 spliceosomal RNA [K14279]
- 130101364: U5 spliceosomal RNA [K14279]
- 130101408: U5 spliceosomal RNA [K14279]
- 130101460: U5 spliceosomal RNA [K14279]
- 130101508: U5 spliceosomal RNA [K14279]
- 130101566: U5 spliceosomal RNA [K14279]
- 130101613: U5 spliceosomal RNA [K14279]
- 130101674: U5 spliceosomal RNA [K14279]
- 130101730: U5 spliceosomal RNA [K14279]
- 130101856: U5 spliceosomal RNA [K14279]
- 130101914: U5 spliceosomal RNA [K14279]
- 130101971: U5 spliceosomal RNA [K14279]
- 130102033: U5 spliceosomal RNA [K14279]
- 130102074: U5 spliceosomal RNA [K14279]
- 130102132: U5 spliceosomal RNA [K14279]
- 130102181: U5 spliceosomal RNA [K14279]
- 130102226: U5 spliceosomal RNA [K14279]
- 130102283: U5 spliceosomal RNA [K14279]
- 130102337: U5 spliceosomal RNA [K14279]
- 130102459: U5 spliceosomal RNA [K14279]
- 130102553: U5 spliceosomal RNA [K14279]
- 130102616: U5 spliceosomal RNA [K14279]
- 130102669: U5 spliceosomal RNA [K14279]
- 130102725: U5 spliceosomal RNA [K14279]
- 130102770: U5 spliceosomal RNA [K14279]
- 130102819: U5 spliceosomal RNA [K14279]
- 130102856: U5 spliceosomal RNA [K14279]
- 130102903: U5 spliceosomal RNA [K14279]
- 130102960: U5 spliceosomal RNA [K14279]
- 130103070: U5 spliceosomal RNA [K14279]
- 130103130: U5 spliceosomal RNA [K14279]
- 130103193: U5 spliceosomal RNA [K14279]
- 130103257: U5 spliceosomal RNA [K14279]
- 130103301: U5 spliceosomal RNA [K14279]
- 130103370: U5 spliceosomal RNA [K14279]
- 130103434: U5 spliceosomal RNA [K14279]
- 130103495: U5 spliceosomal RNA [K14279]
- 130103562: U5 spliceosomal RNA [K14279]
- 130103598: U5 spliceosomal RNA [K14279]
- 130103721: U5 spliceosomal RNA [K14279]
- 130103773: U5 spliceosomal RNA [K14279]
- 130103836: U5 spliceosomal RNA [K14279]
- 130103890: U5 spliceosomal RNA [K14279]
- 130103948: U5 spliceosomal RNA [K14279]
- 130104009: U5 spliceosomal RNA [K14279]
- 130104061: U5 spliceosomal RNA [K14279]
- 130104118: U5 spliceosomal RNA [K14279]
- 130104166: U5 spliceosomal RNA [K14279]
- 130104216: U5 spliceosomal RNA [K14279]
- 130104338: U5 spliceosomal RNA [K14279]
- 130104389: U5 spliceosomal RNA [K14279]
- 130104430: U5 spliceosomal RNA [K14279]
- 130104487: U5 spliceosomal RNA [K14279]
- 130104532: U5 spliceosomal RNA [K14279]
- 130104589: U5 spliceosomal RNA [K14279]
- 130104662: U5 spliceosomal RNA [K14279]
- 130104770: U5 spliceosomal RNA [K14279]
- 130104881: U5 spliceosomal RNA [K14279]
- 130104992: U5 spliceosomal RNA [K14279]
- 130105214: U5 spliceosomal RNA [K14279]
- 130105305: U5 spliceosomal RNA [K14279]
- 130105370: U5 spliceosomal RNA [K14279]
- 130105429: U5 spliceosomal RNA [K14279]
- 130105491: U5 spliceosomal RNA [K14279]
- 130105536: U5 spliceosomal RNA [K14279]
- 130105594: U5 spliceosomal RNA [K14279]
- 130105645: U5 spliceosomal RNA [K14279]
- 130105688: U5 spliceosomal RNA [K14279]
- 130105748: U5 spliceosomal RNA [K14279]
- 130105845: U5 spliceosomal RNA [K14279]
- 130105918: U5 spliceosomal RNA [K14279]
- 130105979: U5 spliceosomal RNA [K14279]
- 130106048: U5 spliceosomal RNA [K14279]
- 130106153: U5 spliceosomal RNA [K14279]
- 130106245: U5 spliceosomal RNA [K14279]
- 130106285: U5 spliceosomal RNA [K14279]
- 130106344: U5 spliceosomal RNA [K14279]
- 130106398: U5 spliceosomal RNA [K14279]
- 130106449: U5 spliceosomal RNA [K14279]
- casc3 (130070272): protein CASC3 isoform X1 [K14323]
- rp9 (130089997): retinitis pigmentosa 9 protein [K19604]
- srsf9 (130094885): serine/arginine-rich splicing factor 9 [K21123]
- cwc25 (130098575): pre-mRNA-splicing factor CWC25 [K28450]
- yju2 (130105624): splicing factor YJU2 [K28527]
